Organism: Triticum turgidum
Source: MapMan bin assignment (PLAZA 5.0)

Genes assigned to this bin (2):
- TRITD1Av1G016610
- TRITD1Bv1G019590

MapMan bin: RNA processing > organelle machinery > ribonuclease activities > exoribonuclease (RNase R)
Identifier: 16.11.1.2
Parent bin: RNA processing > organelle machinery > ribonuclease activities
